# Amino acid metabolism > biosynthesis > aspartate family > aspartate-derived amino acids > methionine > salvage pathway > methylthioadenosine nucleosidase (MTN)

Organism: Avicennia marina
Source: MapMan bin assignment (PLAZA 5.0)

Genes assigned to this bin (1):
- MSTRG.5432

Identifier: 4.1.2.2.6.4.1
Parent bin: Amino acid metabolism > biosynthesis > aspartate family > aspartate-derived amino acids > methionine > salvage pathway
